Glyoxylate cycle in Pontibacillus chungwhensis BH030062

Class: Carbohydrate metabolism. Proteins placed by automatic annotation (unreviewed entries).

Sub-pathway: (S)-malate from isocitrate
Step 2 of 2: malate synthase (EC 2.3.3.9). Genes: N780_07710 (A0A0A2UTY8)
  glyoxylate + acetyl-CoA + H2O = (S)-malate + CoA + H(+) [RHEA:18181]
